Pathway: Ubiquinone and other terpenoid-quinone biosynthesis - Candidatus Mycobacterium wuenschmannii
KEGG pathway mwu00130
Organism: Candidatus Mycobacterium wuenschmannii (Prokaryotes > Bacteria > Actinomycetota > Mycobacterium)
The steps and any description are KEGG's general ones. This genome's genes are matched to them by orthology.
Class: Metabolism > Metabolism of cofactors and vitamins

Ubiquinone (UQ), also called coenzyme Q, and plastoquinone (PQ) are electron carriers in oxidative phosphorylation and photosynthesis, respectively. The quinoid nucleus of ubiquinone is derived from the shikimate pathway; 4-hydroxybenzoate is directly formed from chorismate in bacteria, while it can be formed from either chorismate or tyrosine in yeast. The following biosynthesis of terpenoid moiety involves reactions of prenylation, decarboxylation, and three hydroxylations alternating with three methylations. The order of these reactions are somewhat different between bacteria and yeast. Phylloquinone (vitamin K1), menaquinone (vitamin K2), and tocopherol (vitamin E) are fat-soluble vitamins. Phylloquinone is a compound present in all photosynthetic plants serving as a cofactor for photosystem I-mediated electron transport. Menaquinone is an obligatory component of the electron-transfer pathway in bacteria.

Menaquinone biosynthesis, chorismate (+ polyprenyl-PP) => menaquinol (module M00116, partly present):
1) Chorismate <=> Isochorismate (R01717, EC 5.4.4.2). Catalysed by isochorismate synthase: PT015_24095.
2) Isochorismate => 2-Succinyl-5-enolpyruvyl-6-hydroxy-3-cyclohexene-1-carboxylate. Isochorismate + 2-Oxoglutarate <=> 2-Succinyl-5-enolpyruvyl-6-hydroxy-3-cyclohexene-1-carboxylate + CO2 (R08165, EC 2.2.1.9). Catalysed by 2-succinyl-5-enolpyruvyl-6-hydroxy-3-cyclohexene-1-carboxylate synthase: menD (PT015_21480).
3) 2-Succinyl-5-enolpyruvyl-6-hydroxy-3-cyclohexene-1-carboxylate => (1R,6R)-6-Hydroxy-2-succinylcyclohexa-2,4-diene-1-carboxylate. Reaction R08166. No gene is listed for this step.
4) (1R,6R)-6-Hydroxy-2-succinylcyclohexa-2,4-diene-1-carboxylate => 2-Succinylbenzoate. 2-Succinylbenzoate + H2O <=> (1R,6R)-6-Hydroxy-2-succinylcyclohexa-2,4-diene-1-carboxylate (R04031, EC 4.2.1.113). Catalysed by o-succinylbenzoate synthase: PT015_21455.
5) 2-Succinylbenzoate => 2-Succinylbenzoyl-CoA. ATP + 2-Succinylbenzoate + CoA <=> AMP + Diphosphate + 2-Succinylbenzoyl-CoA (R04030, EC 6.2.1.26). Catalysed by o-succinylbenzoate---CoA ligase: menE (PT015_21390).
6) 2-Succinylbenzoyl-CoA <=> 1,4-Dihydroxy-2-naphthoyl-CoA. 2-Succinylbenzoyl-CoA <=> 1,4-Dihydroxy-2-naphthoyl-CoA + H2O (R07263, EC 4.1.3.36). Catalysed by naphthoate synthase: PT015_21420.
7) 1,4-Dihydroxy-2-naphthoyl-CoA => 1,4-Dihydroxy-2-naphthoate. 1,4-Dihydroxy-2-naphthoyl-CoA + H2O <=> 1,4-Dihydroxy-2-naphthoate + CoA (R07262, EC 3.1.2.28). Catalysed by 1,4-dihydroxy-2-naphthoyl-CoA hydrolase: PT015_05770.
8) 1,4-Dihydroxy-2-naphthoate + all-trans-Polyprenyl diphosphate => Demethylmenaquinol. all-trans-Polyprenyl diphosphate + 1,4-Dihydroxy-2-naphthoate <=> Demethylmenaquinol + Diphosphate + CO2 (R10757, EC 2.5.1.74). Catalysed by 1,4-dihydroxy-2-naphthoate polyprenyltransferase: PT015_21375, PT015_21000.
9) Demethylmenaquinol => Menaquinol. Demethylmenaquinol + S-Adenosyl-L-methionine <=> Menaquinol + S-Adenosyl-L-homocysteine (R09736, EC 2.1.1.163). Catalysed by demethylmenaquinone methyltransferase / 2-methoxy-6-polyprenyl-1,4-benzoquinol methylase: PT015_06355, PT015_21505.

Further reactions:
- 2-Methoxy-6-all-trans-polyprenyl-1,4-benzoquinol => 5-Methoxy-2-methyl-3-(all-trans-polyprenyl)benzene-1,4-diol. S-Adenosyl-L-methionine + 2-Methoxy-6-all-trans-polyprenyl-1,4-benzoquinol <=> S-Adenosyl-L-homocysteine + 5-Methoxy-2-methyl-3-(all-trans-polyprenyl)benzene-1,4-diol (R09737, EC 2.1.1.201). Catalysed by demethylmenaquinone methyltransferase / 2-methoxy-6-polyprenyl-1,4-benzoquinol methylase: PT015_06355, PT015_21505.
- 2-Polyprenyl-6-methoxy-1,4-benzoquinone + S-Adenosyl-L-methionine <=> 2-Polyprenyl-3-methyl-6-methoxy-1,4-benzoquinone + S-Adenosyl-L-homocysteine (R08774). Catalysed by demethylmenaquinone methyltransferase / 2-methoxy-6-polyprenyl-1,4-benzoquinol methylase: PT015_06355, PT015_21505.
